GMP biosynthesis in Oleomonas cavernae

Class: Purine metabolism. Proteins placed by automatic annotation (unreviewed entries).

Sub-pathway: GMP from XMP (L-Gln route)
Step 1 of 1: GMP synthase (glutamine-hydrolyzing) (EC 6.3.5.2). Genes: guaA (D3874_07160, A0A418WA24)
  XMP + L-glutamine + ATP + H2O = GMP + L-glutamate + AMP + diphosphate + 2 H(+) [RHEA:11680]
